Alanine and Aspartate Metabolism in Bacillus litoralis C44
Subsystem of EMBL GEMs Bacillus litoralis C44, a genome-scale metabolic model of Bacillus litoralis C44. It holds 7 reactions and 11 genes.
The model file names no subsystems; reactions are grouped by the subsystem or pathway that their identifiers have in BiGG, VMH, KEGG or MetaCyc, so a group may be only a fragment of its pathway.

- L-Alanine ⇌ D-Alanine in the cytosol. Alanine racemase (EC 5.1.1.1), encoded by WP_066332150.1.
- 2-Oxoglutarate + L-Alanine ⇌ L-Glutamate + Pyruvate in the cytosol. L-alanine transaminase (EC 2.6.1.2), encoded by WP_066330295.1 or WP_066335631.1 or WP_066339889.1.
- 2-Oxoglutarate + L-Aspartate ⇌ L-Glutamate + Oxaloacetate in the cytosol. Aspartate transaminase (EC 2.6.1.1), encoded by WP_066325205.1 or WP_066327488.1 or WP_066335578.1 or WP_066335631.1 or WP_066339889.1.
- L-Asparagine + H2O → L-Aspartate + Ammonium in the cytosol. L-asparaginase (EC 3.5.1.38), encoded by WP_066329994.1.
- L-Aspartate + ATP + L-Glutamine + H2O → AMP + L-Asparagine + L-Glutamate + H+ + Diphosphate in the cytosol. Asparagine synthase (glutamine-hydrolysing) (EC 6.3.5.4), encoded by WP_066336462.1.
- L-Aspartate + H2O + O2 → Hydrogen peroxide + Ammonium + Oxaloacetate in the cytosol. L-aspartate oxidase (EC 1.4.3.2), encoded by WP_066334357.1.
- L-Aspartate → Fumarate + Ammonium in the cytosol. L-aspartase (EC 4.3.1.1), encoded by WP_066323990.1.

Genes: WP_066332150.1, WP_066330295.1, WP_066335631.1, WP_066339889.1, WP_066329994.1, WP_066336462.1, WP_066334357.1, WP_066323990.1, WP_066325205.1, WP_066327488.1, WP_066335578.1